Methionine Metabolism in Flexistipes sinusarabici DSM 4947
Subsystem of EMBL GEMs Flexistipes sinusarabici DSM 4947, a genome-scale metabolic model of Flexistipes sinusarabici DSM 4947. It holds 9 reactions and 8 genes.
The model file names no subsystems; reactions are grouped by the subsystem or pathway that their identifiers have in BiGG, VMH, KEGG or MetaCyc, so a group may be only a fragment of its pathway.

1. Homoserine O trans acetylase, EC 2.3.1.31
   Acetyl-CoA + L-Homoserine <-> CoA + O Acetyl L homoserine  (cytosol)
   Genes: WP_013887184.1

2. O acetylhomoserine  thiol  lyase, EC 2.5.1.49
   Hydrogen sulfide + O Acetyl L homoserine -> Acetate + H+ + L-Homocysteine  (cytosol)
   Genes: WP_013885765.1 or WP_013885795.1

3. Adenosylhomocysteinase, EC 3.3.1.1
   S-Adenosyl-L-homocysteine + H2O <-> Adenosine + L-Homocysteine  (cytosol)
   Genes: WP_013885375.1

4. Methionine synthase, EC 2.1.1.13
   5-Methyltetrahydrofolate + L-Homocysteine -> H+ + L-Methionine + 5,6,7,8-Tetrahydrofolate  (cytosol)
   Genes: WP_013886074.1 or WP_013886094.1 or WP_013887022.1

5. Methionine adenosyltransferase, EC 2.5.1.6
   ATP + H2O + L-Methionine -> S-Adenosyl-L-methionine + Phosphate + Diphosphate  (cytosol)
   Genes: WP_013886601.1

6. Cytosine 5 methyltransferase, EC 2.1.1.37
   S-Adenosyl-L-methionine + Cytosine <-> S-Adenosyl-L-homocysteine + H+ + 5-Methylcytosine  (cytosol)

7. Homoserine O-succinyltransferase, EC 2.3.1.46
   L-Homoserine + Succinyl-CoA -> CoA + O-Succinyl-L-homoserine  (cytosol)

8. O-succinylhomoserine lyase (L-cysteine), EC 2.5.1.48
   L-Cysteine + O-Succinyl-L-homoserine -> L-Cystathionine + H+ + Succinate  (cytosol)
   Genes: WP_013885795.1

9. Cystathionine b-lyase, EC 4.4.1.8
   L-Cystathionine + H2O -> L-Homocysteine + Ammonium + Pyruvate  (cytosol)

Genes: WP_013885375.1, WP_013885765.1, WP_013885795.1, WP_013887184.1, WP_013886601.1, WP_013886074.1, WP_013886094.1, WP_013887022.1